Peroxisome - Actomonas aquatica
KEGG pathway aaqw04146
Organism: Actomonas aquatica (Prokaryotes > Bacteria > Verrucomicrobiota > Actomonas)
The steps and any description are KEGG's general ones. This genome's genes are matched to them by orthology.
Only part of this genome's gene assignments is listed here.
Class: Cellular Processes > Transport and catabolism

[Genes]
  K1X11_001080: isocitrate dehydrogenase [K00031; EC 1.1.1.42]
  K1X11_010475: catalase [K03781; EC 1.11.1.6]
  K1X11_021600: Fe-Mn family superoxide dismutase [K04564; EC 1.15.1.1]
  K1X11_017975: superoxide dismutase family protein [K04565; EC 1.15.1.1]
